Pathway: Arginine biosynthesis - Methyloceanibacter caenitepidi
KEGG pathway mcg00220
Organism: Methyloceanibacter caenitepidi (Prokaryotes > Bacteria > Alphaproteobacteria > Methyloceanibacter)
Derived from the reference map by orthology, which does not show that the pathway is active here.
Only part of this genome's gene assignments is listed here.
Class: Metabolism > Amino acid metabolism

Ornithine biosynthesis, glutamate => ornithine (module M00028, complete in this genome)
(1) L-Glutamate => N-Acetyl-L-glutamate. Acetyl-CoA + L-Glutamate <=> CoA + N-Acetyl-L-glutamate (R00259, EC 2.3.1.1). Catalysed by glutamate N-acetyltransferase / amino-acid N-acetyltransferase: GL4_3282.
(2) N-Acetyl-L-glutamate => N-Acetyl-L-glutamate 5-phosphate. ATP + N-Acetyl-L-glutamate <=> ADP + N-Acetyl-L-glutamate 5-phosphate (R02649, EC 2.7.2.8). Catalysed by acetylglutamate kinase: GL4_0778.
(3) N-Acetyl-L-glutamate 5-phosphate => N-Acetyl-L-glutamate 5-semialdehyde. N-Acetyl-L-glutamate 5-semialdehyde + Orthophosphate + NADP+ <=> N-Acetyl-L-glutamate 5-phosphate + NADPH + H+ (R03443, EC 1.2.1.38). Catalysed by N-acetyl-gamma-glutamyl-phosphate reductase: GL4_2010.
(4) N-Acetyl-L-glutamate 5-semialdehyde => N-Acetylornithine. N-Acetylornithine + 2-Oxoglutarate <=> N-Acetyl-L-glutamate 5-semialdehyde + L-Glutamate (R02283, EC 2.6.1.11). Catalysed by acetylornithine/N-succinyldiaminopimelate aminotransferase: GL4_0836.
(5) N-Acetylornithine => L-Ornithine. N-Acetylornithine + H2O <=> Acetate + L-Ornithine (R00669, EC 3.5.1.16). Catalysed by acetylornithine deacetylase: GL4_0839. Alternatively: N-Acetylornithine + L-Glutamate <=> L-Ornithine + N-Acetyl-L-glutamate (R02282, EC 2.3.1.35). Catalysed by glutamate N-acetyltransferase / amino-acid N-acetyltransferase: GL4_3282.

Arginine biosynthesis, ornithine => arginine (module M00844, complete in this genome)
(1) Carbamoyl phosphate + L-Ornithine => L-Citrulline. Carbamoyl phosphate + L-Ornithine <=> Orthophosphate + L-Citrulline (R01398, EC 2.1.3.3). Catalysed by ornithine carbamoyltransferase: GL4_0837.
(2) L-Citrulline + L-Aspartate => N-(L-Arginino)succinate. ATP + L-Citrulline + L-Aspartate <=> AMP + Diphosphate + N-(L-Arginino)succinate (R01954, EC 6.3.4.5). Catalysed by argininosuccinate synthase: GL4_0284.
(3) N-(L-Arginino)succinate => L-Arginine + Fumarate. N-(L-Arginino)succinate <=> Fumarate + L-Arginine (R01086, EC 4.3.2.1). Catalysed by argininosuccinate lyase: GL4_0001.

Ornithine-ammonia cycle (module M00978, partly present)
(1) Ammonia => L-Glutamine. ATP + L-Glutamate + Ammonia <=> ADP + Orthophosphate + L-Glutamine (R00253, EC 6.3.1.2). Catalysed by glutamine synthetase: GL4_0793, GL4_2785.
(2) L-Glutamine => Carbamoyl phosphate. 2 ATP + L-Glutamine + HCO3- + H2O <=> 2 ADP + Orthophosphate + L-Glutamate + Carbamoyl phosphate (R00575, EC 6.3.5.5). Catalysed by carbamoyl-phosphate synthase large subunit: GL4_1378; carbamoyl-phosphate synthase small subunit: GL4_1379.
(3) Carbamoyl phosphate => L-Citrulline. Reaction R01398 (GL4_0837), as in step 1 of module M00844.
(4) L-Citrulline => N-(L-Arginino)succinate. Reaction R01954 (GL4_0284), as in step 2 of module M00844.
(5) N-(L-Arginino)succinate => L-Arginine. Reaction R01086 (GL4_0001), as in step 3 of module M00844.
(6) L-Arginine => CO2 + Ammonia. Reaction R13308.

Further reactions
- N-Acetyl-L-citrulline => L-Citrulline. N-Acetyl-L-citrulline + H2O <=> Acetate + L-Citrulline (R09107, EC 3.5.1.16). Catalysed by acetylornithine deacetylase: GL4_0839.
- L-Glutamine => Ammonia. L-Glutamine + H2O <=> L-Glutamate + Ammonia (R00256, EC 3.5.1.2, 6.3.5.5). Catalysed by glutaminase: GL4_1600; carbamoyl-phosphate synthase large subunit: GL4_1378; carbamoyl-phosphate synthase small subunit: GL4_1379; phosphoribosylformylglycinamidine synthase subunit PurQ / glutaminase: GL4_1701.
- 2-Oxoglutarate => L-Glutamate. L-Aspartate + 2-Oxoglutarate <=> Oxaloacetate + L-Glutamate (R00355, EC 2.6.1.1). Catalysed by aspartate aminotransferase: GL4_2621.

Modules complete in this genome
- Ornithine biosynthesis, glutamate => ornithine (M00028)
- Arginine biosynthesis, ornithine => arginine (M00844)
